Lipoprotein biosynthesis (signal peptide cleavage) in Leifsonia xyli subsp. cynodontis DSM 46306

Class: Protein modification. Proteins placed by automatic annotation (unreviewed entries).

Other members. Genes: lspA (O159_16220, U3P765)
